Pathway: Folate biosynthesis - Pseudoxanthomonas winnipegensis
KEGG pathway pwi00790
Organism: Pseudoxanthomonas winnipegensis (Prokaryotes > Bacteria > other Gammaproteobacteria > Pseudoxanthomonas)
Genes are placed on KEGG's reference pathway by orthology. The organism may not use every step.
Class: Metabolism > Metabolism of cofactors and vitamins

## Tetrahydrofolate biosynthesis, GTP => THF (module M00126, complete in this genome)
(1) GTP => Formamidopyrimidine nucleoside triphosphate. GTP + H2O <=> Formamidopyrimidine nucleoside triphosphate (R00428, EC 3.5.4.16). Catalysed by GTP cyclohydrolase IA: folE (MWN52_00770); GTP cyclohydrolase IB: folE2 (MWN52_08580).
(2) Formamidopyrimidine nucleoside triphosphate => 2,5-Diaminopyrimidine nucleoside triphosphate. Formamidopyrimidine nucleoside triphosphate + H2O <=> 2,5-Diaminopyrimidine nucleoside triphosphate + Formate (R05046, EC 3.5.4.16). Catalysed by GTP cyclohydrolase IA: folE; GTP cyclohydrolase IB: folE2.
(3) 2,5-Diaminopyrimidine nucleoside triphosphate <=> 2,5-Diamino-6-(5'-triphosphoryl-3',4'-trihydroxy-2'-oxopentyl)-amino-4-oxopyrimidine (R05048, EC 3.5.4.16). Catalysed by GTP cyclohydrolase IA: folE; GTP cyclohydrolase IB: folE2.
(4) 2,5-Diamino-6-(5'-triphosphoryl-3',4'-trihydroxy-2'-oxopentyl)-amino-4-oxopyrimidine => 7,8-Dihydroneopterin 3'-triphosphate. 7,8-Dihydroneopterin 3'-triphosphate + H2O <=> 2,5-Diamino-6-(5'-triphosphoryl-3',4'-trihydroxy-2'-oxopentyl)-amino-4-oxopyrimidine (R04639, EC 3.5.4.16). Catalysed by GTP cyclohydrolase IA: folE; GTP cyclohydrolase IB: folE2.
(5) 7,8-Dihydroneopterin 3'-triphosphate => Dihydroneopterin phosphate. Reaction R04638. No gene is listed for this step.
(6) Dihydroneopterin phosphate => 7,8-Dihydroneopterin. Reaction R04621. No gene is listed for this step.
* Alternative to steps 5-6: 7,8-Dihydroneopterin 3'-triphosphate => 7,8-Dihydroneopterin. 7,8-Dihydroneopterin 3'-triphosphate + 3 H2O <=> 7,8-Dihydroneopterin + 3 Orthophosphate (R04620, EC 3.1.3.1). Catalysed by alkaline phosphatase: MWN52_07380; alkaline phosphatase D: MWN52_08680.
(7) 7,8-Dihydroneopterin => 6-(Hydroxymethyl)-7,8-dihydropterin. 7,8-Dihydroneopterin <=> Glycolaldehyde + 6-(Hydroxymethyl)-7,8-dihydropterin (R03504, EC 4.1.2.25). Catalysed by 7,8-dihydroneopterin aldolase/epimerase/oxygenase: folB (MWN52_17535).
(8) 6-(Hydroxymethyl)-7,8-dihydropterin => 6-Hydroxymethyl-7,8-dihydropterin diphosphate. ATP + 6-(Hydroxymethyl)-7,8-dihydropterin <=> AMP + 6-Hydroxymethyl-7,8-dihydropterin diphosphate (R03503, EC 2.7.6.3). Catalysed by 2-amino-4-hydroxy-6-hydroxymethyldihydropteridine diphosphokinase: folK (MWN52_07710).
(9) From the product of step 7: 6-(Hydroxymethyl)-7,8-dihydropterin => Dihydropteroate. 6-(Hydroxymethyl)-7,8-dihydropterin + 4-Aminobenzoate <=> Dihydropteroate + H2O (R03066, EC 2.5.1.15). Catalysed by dihydropteroate synthase: folP (MWN52_11960).
(10) From the product of step 8: 6-Hydroxymethyl-7,8-dihydropterin diphosphate => Dihydropteroate. 6-Hydroxymethyl-7,8-dihydropterin diphosphate + 4-Aminobenzoate <=> Diphosphate + Dihydropteroate (R03067, EC 2.5.1.15). Catalysed by dihydropteroate synthase: folP.
(11) Dihydropteroate => Dihydrofolate. ATP + Dihydropteroate + L-Glutamate <=> ADP + Orthophosphate + Dihydrofolate (R02237, EC 6.3.2.12, 6.3.2.17). Catalysed by dihydrofolate synthase / folylpolyglutamate synthase: folC (MWN52_05615).
(12) Dihydrofolate <=> Tetrahydrofolate. Tetrahydrofolate + NAD+ <=> Dihydrofolate + NADH + H+ (R00936, EC 1.5.1.3). Catalysed by dihydrofolate reductase: MWN52_06965. Alternatively: Tetrahydrofolate + NADP+ <=> Dihydrofolate + NADPH + H+ (R00939, EC 1.5.1.3). Catalysed by dihydrofolate reductase: MWN52_06965.

## PreQ1 biosynthesis, GTP => 7-Aminomethyl-7-deazaguanine (module M00988, complete in this genome)
(1) GTP => Formamidopyrimidine nucleoside triphosphate. Reaction R00428 (folE, folE2), as in step 1 of module M00126.
(2) Formamidopyrimidine nucleoside triphosphate => 2,5-Diaminopyrimidine nucleoside triphosphate. Reaction R05046 (folE, folE2), as in step 2 of module M00126.
(3) 2,5-Diaminopyrimidine nucleoside triphosphate => 2,5-Diamino-6-(5'-triphosphoryl-3',4'-trihydroxy-2'-oxopentyl)-amino-4-oxopyrimidine. Reaction R05048 (folE, folE2), as in step 3 of module M00126.
(4) 2,5-Diamino-6-(5'-triphosphoryl-3',4'-trihydroxy-2'-oxopentyl)-amino-4-oxopyrimidine => 7,8-Dihydroneopterin 3'-triphosphate. Reaction R04639 (folE, folE2), as in step 4 of module M00126.
(5) 7,8-Dihydroneopterin 3'-triphosphate => 6-Carboxy-5,6,7,8-tetrahydropterin. 7,8-Dihydroneopterin 3'-triphosphate + H2O <=> 6-Carboxy-5,6,7,8-tetrahydropterin + Acetaldehyde + Triphosphate (R09959, EC 4.1.2.50). Catalysed by 6-pyruvoyltetrahydropterin/6-carboxytetrahydropterin synthase: queD (MWN52_16370).
(6) 6-Carboxy-5,6,7,8-tetrahydropterin => 7-Carboxy-7-carbaguanine. 6-Carboxy-5,6,7,8-tetrahydropterin <=> 7-Carboxy-7-carbaguanine + Ammonia (R10002, EC 4.3.99.3). Catalysed by 7-carboxy-7-deazaguanine synthase: queE (MWN52_04955).
(7) 7-Carboxy-7-carbaguanine => 7-Cyano-7-carbaguanine. 2 ATP + Ammonia + 7-Carboxy-7-carbaguanine <=> 2 AMP + 2 Diphosphate + 7-Cyano-7-carbaguanine (R09978, EC 6.3.4.20). Catalysed by 7-cyano-7-deazaguanine synthase: queC (MWN52_04960).
(8) 7-Cyano-7-carbaguanine => 7-Aminomethyl-7-carbaguanine. 7-Aminomethyl-7-carbaguanine + 2 NADP+ <=> 7-Cyano-7-carbaguanine + 2 NADPH + 2 H+ (R07605, EC 1.7.1.13). Catalysed by 7-cyano-7-deazaguanine reductase: queF (MWN52_19335).

## Molybdenum cofactor biosynthesis, GTP => molybdenum cofactor (module M00880, complete in this genome)
(1) GTP => (8S)-3',8-Cyclo-7,8-dihydroguanosine 5'-triphosphate. GTP + S-Adenosyl-L-methionine + Reduced acceptor <=> (8S)-3',8-Cyclo-7,8-dihydroguanosine 5'-triphosphate + 5'-Deoxyadenosine + L-Methionine + Acceptor (R09394, EC 4.1.99.22). Catalysed by GTP 3',8-cyclase: moaA (MWN52_06330).
(2) (8S)-3',8-Cyclo-7,8-dihydroguanosine 5'-triphosphate => Precursor Z. (8S)-3',8-Cyclo-7,8-dihydroguanosine 5'-triphosphate + H2O <=> Precursor Z + Diphosphate (R11372, EC 4.6.1.17). Catalysed by cyclic pyranopterin monophosphate synthase: moaC (MWN52_06340).
(3) Precursor Z => Molybdopterin. Precursor Z + 2 Thiocarboxy-[sulfur-carrier protein] <=> Molybdopterin + 2 Sulfur-carrier protein (R09395, EC 2.8.1.12). Catalysed by molybdopterin synthase catalytic subunit: MWN52_06350.
(4) Molybdopterin => Adenylated molybdopterin. ATP + Molybdopterin <=> Diphosphate + Adenylated molybdopterin (R09726, EC 2.7.7.75). Catalysed by molybdopterin adenylyltransferase: moaB (MWN52_05150).
(5) Adenylated molybdopterin => Molybdoenzyme molybdenum cofactor. Adenylated molybdopterin + Molybdate <=> Molybdoenzyme molybdenum cofactor + AMP + H2O (R09735, EC 2.10.1.1). Catalysed by molybdopterin molybdotransferase: MWN52_09195, MWN52_14900.

## Further reactions
* GTP => 2,5-Diamino-6-(5-phospho-D-ribosylamino)pyrimidin-4(3H)-one. GTP + 4 H2O <=> Formate + 2,5-Diamino-6-(5-phospho-D-ribosylamino)pyrimidin-4(3H)-one + 2 Orthophosphate (R00425, EC 3.5.4.25). Catalysed by GTP cyclohydrolase II: ribA (MWN52_15475); 3,4-dihydroxy 2-butanone 4-phosphate synthase / GTP cyclohydrolase II: ribB (MWN52_03275).
* 7,8-Dihydroneopterin 3'-triphosphate => 6-Pyruvoyltetrahydropterin. 7,8-Dihydroneopterin 3'-triphosphate <=> 6-Pyruvoyltetrahydropterin + Triphosphate (R04286, EC 4.2.3.12). Catalysed by 6-pyruvoyltetrahydropterin/6-carboxytetrahydropterin synthase: queD.
* 7,8-Dihydroneopterin => 7,8-Dihydroxanthopterin. 7,8-Dihydroneopterin + Oxygen <=> 7,8-Dihydroxanthopterin + Formate + Glycolaldehyde (R11037, EC 1.13.11.81). Catalysed by 7,8-dihydroneopterin aldolase/epimerase/oxygenase: folB.
* 7,8-Dihydroneopterin <=> 7,8-Dihydromonapterin (R11073, EC 5.1.99.8). Catalysed by 7,8-dihydroneopterin aldolase/epimerase/oxygenase: folB.
* Dihydrofolate <=> Folate. Dihydrofolate + NAD+ <=> Folate + NADH + H+ (R02235, EC 1.5.1.3). Catalysed by dihydrofolate reductase: MWN52_06965.
* Folate => Tetrahydrofolate. Tetrahydrofolate + 2 NAD+ <=> Folate + 2 NADH + 2 H+ (R00937, EC 1.5.1.3). Catalysed by dihydrofolate reductase: MWN52_06965.
* Tetrahydrofolate <=> THF-L-glutamate. ATP + Tetrahydrofolate + L-Glutamate <=> ADP + Orthophosphate + THF-L-glutamate (R00942, EC 6.3.2.17). Catalysed by dihydrofolate synthase / folylpolyglutamate synthase: folC.
* Folate => Tetrahydrofolate. Tetrahydrofolate + 2 NADP+ <=> Folate + 2 NADPH + 2 H+ (R00940, EC 1.5.1.3). Catalysed by dihydrofolate reductase: MWN52_06965.
* Dihydrofolate <=> Folate. Dihydrofolate + NADP+ <=> Folate + NADPH + H+ (R02236, EC 1.5.1.3). Catalysed by dihydrofolate reductase: MWN52_06965.
* Tetrahydrobiopterin => 4a-Hydroxytetrahydrobiopterin. L-Phenylalanine + Tetrahydrobiopterin + Oxygen <=> L-Tyrosine + 4a-Hydroxytetrahydrobiopterin (R07211, EC 1.14.16.1). Catalysed by phenylalanine-4-hydroxylase: phhA (MWN52_00340).
* 4a-Hydroxytetrahydrobiopterin => Dihydrobiopterin. 4a-Hydroxytetrahydrobiopterin <=> Dihydrobiopterin + H2O (R04734, EC 4.2.1.96). Catalysed by 4a-hydroxytetrahydrobiopterin dehydratase: MWN52_09030.
* 7,8-Dihydrobiopterin => Tetrahydrobiopterin. Tetrahydrobiopterin + NADP+ <=> 7,8-Dihydrobiopterin + NADPH + H+ (R11765, EC 1.5.1.3, 1.5.1.33). Catalysed by dihydrofolate reductase: MWN52_06965; pteridine reductase: MWN52_17525.
* Molybdoenzyme molybdenum cofactor => Guanylyl molybdenum cofactor. Molybdoenzyme molybdenum cofactor + GTP <=> Guanylyl molybdenum cofactor + Diphosphate (R11581, EC 2.7.7.77). Catalysed by molybdenum cofactor guanylyltransferase: MWN52_14895.
* Molybdoenzyme molybdenum cofactor => Cytidylyl molybdenum cofactor. Molybdoenzyme molybdenum cofactor + CTP <=> Cytidylyl molybdenum cofactor + Diphosphate (R11582, EC 2.7.7.76). Catalysed by molybdenum cofactor cytidylyltransferase: MWN52_16070.
* Biopterin => Tetrahydrobiopterin. Tetrahydrobiopterin + 2 NADP+ <=> Biopterin + 2 NADPH + 2 H+ (R01812, EC 1.5.1.33). Catalysed by pteridine reductase: MWN52_17525.
* Biopterin => 7,8-Dihydrobiopterin. 7,8-Dihydrobiopterin + NADP+ <=> Biopterin + NADPH + H+ (R12644, EC 1.5.1.33). Catalysed by pteridine reductase: MWN52_17525.
* Chorismate => 4-Amino-4-deoxychorismate. Chorismate + 2 L-Glutamine + H2O <=> 4-Amino-4-deoxychorismate + 2 L-Glutamate + Ammonia (R12939, EC 2.6.1.123). Catalysed by 4-amino-4-deoxychorismate synthase (2-amino-4-deoxychorismate-forming) component I: MWN52_06460.
* THF-polyglutamate <=> THF-polyglutamate. ATP + THF-polyglutamate(n) + L-Glutamate <=> ADP + Orthophosphate + THF-polyglutamate(n+1) (R04241, EC 6.3.2.17). Catalysed by dihydrofolate synthase / folylpolyglutamate synthase: folC.

## Modules complete in this genome
* Tetrahydrofolate biosynthesis, GTP => THF (M00126)
* Molybdenum cofactor biosynthesis, GTP => molybdenum cofactor (M00880)
* PreQ1 biosynthesis, GTP => 7-Aminomethyl-7-deazaguanine (M00988)
